Melanoma - Pteropus alecto (black flying fox)
KEGG pathway pale05218
Organism: Pteropus alecto (black flying fox) (Eukaryotes > Animals > Mammals > Chiroptera)
Genes are placed on KEGG's reference pathway by orthology. The organism may not use every step.
Class: Human Diseases > Cancer: specific types

Melanoma is a form of skin cancer that has a poor prognosis and which is on the rise in Western populations. Melanoma arises from the malignant transformation of pigment-producing cells, melanocytes. The only known environmental risk factor is exposure to ultraviolet (UV) light and in people with fair skin the risk is greatly increased. Melanoma pathogenesis is also driven by genetic factors. Oncogenic NRAS mutations activate both effector pathways Raf-MEK-ERK and PI3K-Akt. The Raf-MEK-ERK pathway may also be activated via mutations in the BRAF gene. The PI3K-Akt pathway may be activated through loss or mutation of the inhibitory tumor suppressor gene PTEN. These mutations arise early during melanoma pathogenesis and are preserved throughout tumor progression. Melanoma development has been shown to be strongly associated with inactivation of the p16INK4a/cyclin dependent kinases 4 and 6/retinoblastoma protein (p16INK4a/CDK4,6/pRb) and p14ARF/human double minute 2/p53 (p14ARF/HMD2/p53) tumor suppressor pathways. MITF and TP53 are implicated in further melanoma progression.

Interactions and regulation (reference wiring, genes placed by orthology):
Key: -> activation, -| inhibition, => induced expression, =| repressed expression, --- binding, -+- dissociation, ..> indirect effect, -/- lost interaction, ... state change.
BRAF -> MAP2K1/MAP2K2 (phosphorylation)
MAP2K1/MAP2K2 -> MAPK1/MAPK3 (phosphorylation)
MAPK1/MAPK3 => CCND1; CDK4
EGF group (EGF, FGF1, FGF2, FGF10, FGF7, FGF6, FGF5, FGF16, FGF8, FGF18, FGF20, FGF4, FGF17, FGF9, FGF22, FGF19, FGF21, FGF23, PDGFA, PDGFB, PDGFD, PDGFC, IGF1, HGF) -> EGFR group (EGFR, FGFR1, PDGFRA, IGF1R, PDGFRB, MET)
EGFR group -> HRAS/KRAS/NRAS
HRAS/KRAS/NRAS -> BRAF/RAF1/ARAF; PIK3CA group (PIK3CA, PIK3CB, PIK3CD, PIK3R1, PIK3R2, 102891637 [PIK3R1_2_3])
PIK3CA group -> AKT1/AKT3/AKT2 via Phosphatidylinositol-3,4,5-trisphosphate
AKT1/AKT3/AKT2 -| BAD
BRAF/RAF1/ARAF -> MAP2K1/MAP2K2 (phosphorylation)
PTEN -/- Phosphatidylinositol-3,4,5-trisphosphate
102896422 [CDKN2A] -/- MDM2
MDM2 -| TP53
TP53 => CDKN1A
CDKN1A -| the complex of CDK4/CDK6 + CCND1
the complex of CDK4/CDK6 + CCND1 phosphorylates RB1
NRAS -> BRAF/RAF1/ARAF; PIK3CA group
102896422 [CDKN2A] -/- the complex of CDK4/CDK6 + CCND1
TP53 -/- CDKN1A; GADD45A/GADD45G/GADD45B; BAX; BAK1; DDB2; POLK
E2F1/E2F2/E2F3 -+- RB1

Genes:
FGF1 (102894192): fibroblast growth factor 1 isoform X1 [K18496]
FGF2 (107196088): fibroblast growth factor 2 [K18497]
FGF10 (102895922): fibroblast growth factor 10 [K04358]
FGF7 (102887777): fibroblast growth factor 7 [K04358]
FGF6 (102892141): fibroblast growth factor 6 [K04358]
FGF5 (102895642): fibroblast growth factor 5 [K04358]
FGF16 (102890153): fibroblast growth factor 16 [K04358]
FGF8 (102893226): fibroblast growth factor 8 isoform X4 [K04358]
FGF18 (102894115): fibroblast growth factor 18 [K04358]
FGF20 (102888098): fibroblast growth factor 20 [K04358]
FGF4 (102893244): fibroblast growth factor 4 [K04358]
FGF17 (102894279): fibroblast growth factor 17 isoform X1 [K04358]
FGF9 (102887882): fibroblast growth factor 9 [K04358]
FGF22 (102896895): fibroblast growth factor 22 [K04358]
FGF19 (102885081): fibroblast growth factor 19 [K22603]
FGF21 (102886540): fibroblast growth factor 21 [K22429]
FGF23 (102883346): fibroblast growth factor 23 [K22428]
HGF (102884470): hepatocyte growth factor isoform X1 [K05460]
IGF1 (102890331): insulin-like growth factor I isoform X3 [K05459]
PDGFA (102893670): platelet-derived growth factor subunit A [K04359]
PDGFB (102897699): platelet-derived growth factor subunit B isoform X1 [K17386]
PDGFD (102894123): platelet-derived growth factor D isoform X1 [K05450]
PDGFC (102890668): platelet-derived growth factor C isoform X1 [K05450]
EGF (102891552): pro-epidermal growth factor isoform X1 [K04357]
FGFR1 (102898943): fibroblast growth factor receptor 1 isoform X9 [K04362; EC 2.7.10.1]
MET (102885990): hepatocyte growth factor receptor isoform X1 [K05099; EC 2.7.10.1]
IGF1R (102885962): insulin-like growth factor 1 receptor [K05087; EC 2.7.10.1]
PDGFRA (102895362): platelet-derived growth factor receptor alpha isoform X1 [K04363; EC 2.7.10.1]
PDGFRB (102887643): platelet-derived growth factor receptor beta isoform X1 [K05089; EC 2.7.10.1]
EGFR (102893495): epidermal growth factor receptor [K04361; EC 2.7.10.1]
HRAS (102896270): GTPase HRas isoform X3 [K02833]
KRAS (102895590): GTPase KRas isoform X1 [K07827]
NRAS (102885950): GTPase NRas isoform X2 [K07828]
ARAF (102877877): serine/threonine-protein kinase A-Raf isoform X2 [K08845; EC 2.7.11.1]
BRAF (102878393): serine/threonine-protein kinase B-raf isoform X2 [K04365; EC 2.7.11.1]
RAF1 (102893439): RAF proto-oncogene serine/threonine-protein kinase isoform X1 [K04366; EC 2.7.11.1]
MAP2K1 (102897122): dual specificity mitogen-activated protein kinase kinase 1 isoform X1 [K04368; EC 2.7.12.2]
MAP2K2 (102879034): dual specificity mitogen-activated protein kinase kinase 2 [K04369; EC 2.7.12.2]
MAPK1 (102895390): mitogen-activated protein kinase 1 [K04371; EC 2.7.11.24]
MAPK3 (102885749): mitogen-activated protein kinase 3 [K04371; EC 2.7.11.24]
CCND1 (102885330): G1/S-specific cyclin-D1 [K04503]
CDK4 (102894222): cyclin-dependent kinase 4 [K02089; EC 2.7.11.22]
PIK3CA (102889227): phosphatidylinositol 4,5-bisphosphate 3-kinase catalytic subunit alpha isoform [K00922; EC 2.7.1.153]
PIK3CB (102880320): phosphatidylinositol 4,5-bisphosphate 3-kinase catalytic subunit beta isoform [K00922; EC 2.7.1.153]
PIK3CD (102889576): LOW QUALITY PROTEIN: phosphatidylinositol 4,5-bisphosphate 3-kinase catalytic subunit delta isoform [K00922; EC 2.7.1.153]
PIK3R1 (102879163): phosphatidylinositol 3-kinase regulatory subunit alpha isoform X1 [K02649]
102891637: phosphoinositide-3-kinase regulatory subunit alpha/beta/delta [K02649]
PIK3R2 (102879453): phosphatidylinositol 3-kinase regulatory subunit beta [K02649]
AKT1 (102885144): RAC-alpha serine/threonine-protein kinase isoform X1 [K04456; EC 2.7.11.1]
AKT3 (102879337): RAC-gamma serine/threonine-protein kinase isoform X1 [K04456; EC 2.7.11.1]
AKT2 (102898305): LOW QUALITY PROTEIN: RAC-beta serine/threonine-protein kinase [K04456; EC 2.7.11.1]
BAD (102877892): bcl2-associated agonist of cell death isoform X1 [K02158]
PTEN (102881949): phosphatidylinositol 3,4,5-trisphosphate 3-phosphatase and dual-specificity protein phosphatase PTEN isoform X1 [K01110; EC 3.1.3.16, 3.1.3.48, 3.1.3.67]
102896422: cyclin-dependent kinase inhibitor 2A [K06621]
MDM2 (102884281): E3 ubiquitin-protein ligase Mdm2 [K06643; EC 2.3.2.27]
TP53 (102889604): cellular tumor antigen p53 [K04451]
CDKN1A (102894049): cyclin-dependent kinase inhibitor 1 [K06625]
CDK6 (102896272): cyclin-dependent kinase 6 [K02091; EC 2.7.11.22]
RB1 (102893019): retinoblastoma-associated protein [K06618]
E2F1 (102895276): transcription factor E2F1 [K17454]
E2F2 (102884459): transcription factor E2F2 isoform X1 [K09389]
E2F3 (102887239): transcription factor E2F3 isoform X1 [K06620]
CDH1 (102886394): cadherin-1 isoform X1 [K05689]
GADD45A (102886440): growth arrest and DNA damage-inducible protein GADD45 alpha [K04402]
GADD45G (102878191): growth arrest and DNA damage-inducible protein GADD45 gamma [K04402]
GADD45B (102885790): growth arrest and DNA damage-inducible protein GADD45 beta [K04402]
BAX (102885135): apoptosis regulator BAX isoform X1 [K02159]
BAK1 (102883540): bcl-2 homologous antagonist/killer [K14021]
DDB2 (102879479): DNA damage-binding protein 2 isoform X1 [K10140]
POLK (102890888): DNA polymerase kappa isoform X1 [K03511; EC 2.7.7.7]
MITF (102899015): microphthalmia-associated transcription factor isoform X1 [K09455]

Compounds on the reference map, across all species:
Phosphatidylinositol-3,4,5-trisphosphate

Related pathways:
MAPK signaling pathway; Cell cycle; p53 signaling pathway; PI3K-Akt signaling pathway; Adherens junction; Melanogenesis
